Organism: Loxia curvirostra. Proteins placed by automatic annotation (unreviewed entries).

Member. Genes: Inpp4b (LOXCUR_R15187, A0A7K7I986)
  1D-myo-inositol 3,4-bisphosphate + H2O = 1D-myo-inositol 3-phosphate + phosphate [RHEA:43388]
Member. Genes: Inpp4a (LOXCUR_R08090, A0A7K7IFQ4)
  1D-myo-inositol 1,3,4-trisphosphate + H2O = 1D-myo-inositol 1,3-bisphosphate + phosphate [RHEA:43392]
  1D-myo-inositol 3,4-bisphosphate + H2O = 1D-myo-inositol 3-phosphate + phosphate [RHEA:43388]

Pathway: phosphatidylinositol signaling pathway (signal transduction) in Loxia curvirostra.
